Organism: Physcomitrium patens
Source: MapMan bin assignment (PLAZA 5.0)

Genes assigned to this bin (3):
- LOC112279299 (eukaryotic translation initiation factor 3 subunit A)
- LOC112277869 (eukaryotic translation initiation factor 3 subunit A)
- LOC112281619 (eukaryotic translation initiation factor 3 subunit A)

MapMan bin: Protein biosynthesis > translation initiation > Pre-Initiation Complex (PIC) module > eIF3 mRNA-to-PIC binding complex > component eIF3a
Identifier: 17.4.1.3.1
Parent bin: Protein biosynthesis > translation initiation > Pre-Initiation Complex (PIC) module > eIF3 mRNA-to-PIC binding complex
